Mucin type O-glycan biosynthesis - Poecilia mexicana (shortfin molly)
KEGG pathway pmei00512
Organism: Poecilia mexicana (shortfin molly) (Eukaryotes > Animals > Fishes > other Teleostei)
The steps and any description are KEGG's general ones. This genome's genes are matched to them by orthology.
Class: Metabolism > Glycan biosynthesis and metabolism

O-glycans are a class of glycans that modify serine or threonine residues of proteins. Biosynthesis of O-glycans starts from the transfer of N-acetylgalactosamine (GalNAc) to serine or threonine. The first GalNAc may be extended with sugars including galactose, N-acetylglucosamine, fucose, or sialic acid, but not mannose, glucose, or xylose. Depending on the sugars added, there are four common O-glycan core structures, cores 1 through 4, and an additional four, cores 5 though 8. Mucins are highly O-glycosylated glycoproteins ubiquitous in mucous secretions on cell surfaces and in body fluids. Mucin O-glycans can be branched, and many sugars or groups of sugars are antigenic. Important modifications of mucin O-glycans include O-acetylation of sialic acid and O-sulfation of galactose and N-acetylglucosamine.

## O-glycan biosynthesis, mucin type core (module M00056, partly present)
1) [Protein]-L-serine + UDP-N-acetyl-D-galactosamine => Tn antigen. UDP-N-acetyl-D-galactosamine + [Protein]-L-serine <=> UDP + Tn antigen (R05907, EC 2.4.1.41). Catalysed by polypeptide N-acetylgalactosaminyltransferase: galnt3 (106903878), 106906068, galnt18a (106907070), galnt8 (106910067), 106910253, galnt11 (106911687), 106914731, galnt6 (106914962), 106916508, galnt10 (106916509), galnt16 (106918986), galnt9 (106920899), galnt17 (106921832), galnt4 (106922616), galnt12 (106922617), galnt1 (106923159), galnt5 (106923787), galnt13 (106923835), galnt18b (106923858), galnt2 (106924146), galnt7 (106924932), 106926149, 106926154, galnt14 (106929579).
2) Tn antigen => Thomsen-Friedenreich antigen. UDP-D-galactose + Tn antigen <=> UDP + Thomsen-Friedenreich antigen (R05908, EC 2.4.1.122). Catalysed by glycoprotein-N-acetylgalactosamine 3-beta-galactosyltransferase: c1galt1lb (106909625), c1galt1la (106920823), c1galt1a (106921158); C1GALT1-specific chaperone 1: c1galt1c1 (106915303).
3) Thomsen-Friedenreich antigen => (Gal)1 (GalNAc)1 (GlcNAc)1 (Ser/Thr)1. UDP-N-acetyl-D-glucosamine + Thomsen-Friedenreich antigen <=> UDP + G00025 (R05912, EC 2.4.1.102). Catalysed by beta-1,3-galactosyl-O-glycosyl-glycoprotein beta-1,6-N-acetylglucosaminyltransferase: gcnt1 (106924505); N-acetylglucosaminyltransferase 3, mucin type: gcnt3 (106919768); beta-1,6-N-acetylglucosaminyltransferase 4: gcnt4 (106931117).
4) From the product of step 1: Tn antigen => (GalNAc)1 (GlcNAc)1 (Ser/Thr)1. Reaction R05909. No gene is listed for this step.
5) (GalNAc)1 (GlcNAc)1 (Ser/Thr)1 => (GalNAc)1 (GlcNAc)2 (Ser/Thr)1. UDP-N-acetyl-D-glucosamine + G00028 <=> UDP + G00029 (R05915, EC 2.4.1.148). Catalysed by N-acetylglucosaminyltransferase 3, mucin type: gcnt3.
6) From the product of step 1: Tn antigen => (GalNAc)1 (GlcNAc)1 (Ser/Thr)1. UDP-N-acetyl-D-glucosamine + Tn antigen <=> UDP + G00031 (R05910, EC 2.4.1.102). Catalysed by beta-1,3-galactosyl-O-glycosyl-glycoprotein beta-1,6-N-acetylglucosaminyltransferase: gcnt1.

## Further reactions
Tn antigen => Sialyl-Tn antigen. CMP-N-acetylneuraminate + Tn antigen <=> CMP + Sialyl-Tn antigen (R05911, EC 2.4.3.3). Catalysed by alpha-N-acetylgalactosaminide alpha-2,6-sialyltransferase (sialyltransferase 7A): 106927457, 106927480, 106927481.
Thomsen-Friedenreich antigen => Sialyl T antigen. CMP-N-acetylneuraminate + Thomsen-Friedenreich antigen <=> CMP + Sialyl T antigen (R05913, EC 2.4.3.4). Catalysed by beta-galactoside alpha-2,3-sialyltransferase (sialyltransferase 4A): 106911823, 106924718; beta-galactoside alpha-2,3-sialyltransferase (sialyltransferase 4B): st3gal2 (106923923).
Sialyl T antigen => (Gal)1 (GalNAc)1 (Neu5Ac)2 (Ser/Thr)1. CMP-N-acetylneuraminate + Sialyl T antigen <=> CMP + G00027 (R05914, EC 2.4.3.3, 2.4.3.7). Catalysed by N-acetylgalactosaminide alpha-2,6-sialyltransferase (sialyltransferase 7C): st6galnac3 (106922380); N-acetylgalactosaminide alpha-2,6-sialyltransferase (sialyltransferase 7D): st6galnac4 (106913132); alpha-N-acetylgalactosaminide alpha-2,6-sialyltransferase (sialyltransferase 7A): 106927457, 106927480, 106927481; alpha-N-acetylgalactosaminide alpha-2,6-sialyltransferase (sialyltransferase 7B): st6galnac (106915353), 106932759.
Thomsen-Friedenreich antigen => (Gal)1 (GalNAc)1 (Neu5Ac)1 (Ser/Thr)1. CMP-N-acetylneuraminate + Thomsen-Friedenreich antigen <=> CMP + G10794 (R12704, EC 2.4.3.3). Catalysed by alpha-N-acetylgalactosaminide alpha-2,6-sialyltransferase (sialyltransferase 7A): 106927457, 106927480, 106927481; alpha-N-acetylgalactosaminide alpha-2,6-sialyltransferase (sialyltransferase 7B): st6galnac, 106932759.
Thomsen-Friedenreich antigen => (Gal)1 (GalNAc)1 (GlcNAc)1 (Ser/Thr)1. UDP-N-acetyl-D-glucosamine + Thomsen-Friedenreich antigen <=> UDP + G13153 (R12705). Catalysed by beta-1,3-N-acetylglucosaminyltransferase 3: 106906127, 106914022, 106914028, 106914127.
(GalNAc)1 (GlcNAc)1 (Ser/Thr)1 => (Gal)1 (GalNAc)1 (GlcNAc)1 (Ser/Thr)1. UDP-D-galactose + G00031 <=> UDP + G00032 (R07628, EC 2.4.1.-). Catalysed by beta-1,4-galactosyltransferase 5: b4galt5 (106923163).
